# Protein homeostasis > autophagy > initiation complex > accessory component ATG13

Organism: Saccharum spontaneum
Source: MapMan bin assignment (PLAZA 5.0)

Genes assigned to this bin (10):
- Sspon.04G0007340-1A
- Sspon.04G0007340-3C
- Sspon.04G0007340-4D
- Sspon.05G0018840-1A
- Sspon.05G0018840-2B
- Sspon.05G0018840-3C
- Sspon.05G0018840-4D
- Sspon.05G0024290-1B
- Sspon.05G0024290-1P
- Sspon.05G0024290-2C

Identifier: 19.3.1.2
Parent bin: Protein homeostasis > autophagy > initiation complex
